MapMan bin: Protein modification > methylation > type-I arginine N-methyltransferase (PRMT10)
Species: Sequoiadendron giganteum
Database: MapMan bin assignment (PLAZA 5.0)
Identifier: 18.10.2
Parent bin: Protein modification > methylation

Genes assigned to this bin (1):
- SEGI_06396
